MapMan bin: RNA biosynthesis > RNA polymerase II-dependent transcription > transcription co-activation > TAF module shared with SAGA/TFIId complexes
Species: Carpinus fangiana
Database: MapMan bin assignment (PLAZA 5.0)
Identifier: 15.3.4.1
Parent bin: RNA biosynthesis > RNA polymerase II-dependent transcription > transcription co-activation
Child terms with annotated genes: RNA biosynthesis > RNA polymerase II-dependent transcription > transcription co-activation > TAF module shared with SAGA/TFIId complexes > component TAF5 (1); RNA biosynthesis > RNA polymerase II-dependent transcription > transcription co-activation > TAF module shared with SAGA/TFIId complexes > component TAF6 (3); RNA biosynthesis > RNA polymerase II-dependent transcription > transcription co-activation > TAF module shared with SAGA/TFIId complexes > component TAF9 (1); RNA biosynthesis > RNA polymerase II-dependent transcription > transcription co-activation > TAF module shared with SAGA/TFIId complexes > component TAF10 (1); RNA biosynthesis > RNA polymerase II-dependent transcription > transcription co-activation > TAF module shared with SAGA/TFIId complexes > component TAF12 (2)

RNA biosynthesis > RNA polymerase II-dependent transcription > transcription co-activation > TAF module shared with SAGA/TFIId complexes > component TAF5 (1):
- Cfa022837

RNA biosynthesis > RNA polymerase II-dependent transcription > transcription co-activation > TAF module shared with SAGA/TFIId complexes > component TAF6 (3):
Cfa014286, Cfa020269, Cfa023649

RNA biosynthesis > RNA polymerase II-dependent transcription > transcription co-activation > TAF module shared with SAGA/TFIId complexes > component TAF9 (1):
- Cfa003517

RNA biosynthesis > RNA polymerase II-dependent transcription > transcription co-activation > TAF module shared with SAGA/TFIId complexes > component TAF10 (1):
Cfa017847

RNA biosynthesis > RNA polymerase II-dependent transcription > transcription co-activation > TAF module shared with SAGA/TFIId complexes > component TAF12 (2):
Cfa003537 Cfa016584
